EIF5A hypusination in Gossypium mustelinum

Class: Protein modification. Proteins placed by automatic annotation (unreviewed entries).

Member: deoxyhypusine monooxygenase (EC 1.14.99.29). Genes: E1A91_D07G246100v1 (A0A5D2UD61), E1A91_A07G237600v1 (A0A5D2YQA5)
  [eIF5A protein]-deoxyhypusine + AH2 + O2 = [eIF5A protein]-hypusine + A + H2O [RHEA:14101]
